Alanine, aspartate and glutamate metabolism in unclassified Faecalibacterium (metagenomic species pangenome msp_0778)
Subsystem of Gut microbiome atlas model msp_0778, a genome-scale metabolic model of unclassified Faecalibacterium (metagenomic species pangenome msp_0778). It holds 12 reactions.
The model file names no subsystems; reactions are grouped by the subsystem or pathway that their identifiers have in BiGG, VMH, KEGG or MetaCyc, so a group may be only a fragment of its pathway.

1. L-Glutamate:NADP+ oxidoreductase (deaminating), EC 1.4.1.3, 1.4.1.4
   NADPH + NH3 + 2-Oxoglutarate + H+ → H2O + NADP + L-Glutamate  (cytosol)

2. L-Glutamate:ammonia ligase (ADP-forming), EC 6.3.1.2
   ATP + NH3 + L-Glutamate → ADP + Phosphate + L-Glutamine + H+  (cytosol)

3. L-Glutamate:NADP+ oxidoreductase (transaminating), EC 1.4.1.13
   NADPH + 2-Oxoglutarate + L-Glutamine + H+ → NADP + 2 L-Glutamate  (cytosol)

4. L-Aspartate:2-oxoglutarate aminotransferase, EC 2.6.1.1
   2-Oxoglutarate + L-Aspartate ⇌ L-Glutamate + Oxaloacetate  (cytosol)

5. 4-Aminobutanoate:2-oxoglutarate aminotransferase, EC 2.6.1.19
   2-Oxoglutarate + GABA ⇌ L-Glutamate + 4-Oxobutanoate  (cytosol)

6. L-Glutamine amidohydrolase, EC 3.5.1.2, 3.5.1.38, 6.3.5.5
   H2O + L-Glutamine → NH3 + L-Glutamate  (cytosol)

7. L-aspartate:L-glutamine amido-ligase (AMP-forming), EC 6.3.5.4
   H2O + ATP + L-Aspartate + L-Glutamine → PPi + AMP + L-Glutamate + L-Asparagine  (cytosol)

8. L-Asparagine amidohydrolase, EC 3.5.1.1, 3.5.1.38
   H2O + L-Asparagine → NH3 + L-Aspartate  (cytosol)

9. L-Aspartate:ammonia ligase (AMP-forming), EC 6.3.1.1
   ATP + NH3 + L-Aspartate → PPi + AMP + L-Asparagine  (cytosol)

10. L-Citrulline:L-aspartate ligase (AMP-forming), EC 6.3.4.5
   ATP + L-Aspartate + Citrulline ⇌ PPi + AMP + L-Argininosuccinate  (cytosol)

11. N-(L-Argininosuccinate) arginie-lyase, EC 4.3.2.1
   L-Argininosuccinate → L-Arginine + Fumarate  (cytosol)

12. L-Glutamine:D-fructose-6-phosphate aminotransferase (hexose, EC 2.6.1.16
   L-Glutamine + D-fructose-6-phosphate → L-Glutamate + D-Glucosamine phosphate  (cytosol)